Ent-kaurene biosynthesis

Organism: Pinus taeda
Source: Plant Reactome R-PTA-1119348; GO: ent-kaurene biosynthetic process (GO:0033332)

Inferred computationally, by protein orthology, from the curated rice pathway; names of forms and residue numbers follow that pathway's proteins.

Part of: Secondary metabolism

Steps in order:

Step 1. ent-copalyl diphosphate synthase
Reaction: geranylgeranyl diphosphate => ent-copalyl diphosphate
Takes place in: plastid stroma
Catalysed by: Homologues of ent-kaurene synthase A [chloroplast], ent-copalyl diphosphate synthase activity (EC 5.5.1.13)
Where:
  geranylgeranyl diphosphate = 2-trans,6-trans,10-trans-geranylgeranyl diphosphate
  ent-copalyl diphosphate = 5beta,9alpha,10alpha-labda-8(20),13-dien-15-yl diphosphate
  Homologues of ent-kaurene synthase A = any of PITA_000062422-RA, PITA_000057896-RA
Followed by: step 2

Step 2. Ent-kaurene synthase
Reaction: ent-copalyl diphosphate [plastid stroma] => PPi [chloroplast] + ent-kaur-16-ene [plastid stroma]
Catalysed by: PITA_000012766-RA [chloroplast], ent-kaurene synthase activity (EC 4.2.3.19)
Where:
  ent-kaur-16-ene = ent-kaurene

Members (3): PITA_000012766-RA, PITA_000057896-RA, PITA_000062422-RA